LPS core biosynthesis in Paracidovorax valerianellae

Class: Bacterial outer membrane biogenesis. Proteins placed by automatic annotation (unreviewed entries).

Member: lipid IVA 3-deoxy-D-manno-octulosonic acid transferase (EC 2.4.99.12). Genes: SAMN05192589_10142 (A0A1G6I0V5)
  lipid IVA (E. coli) + CMP-3-deoxy-beta-D-manno-octulosonate = alpha-Kdo-(2->6)-lipid IVA (E. coli) + CMP + H(+) [RHEA:28066]
